L-methionine biosynthesis via de novo pathway in Lupinus angustifolius

Class: Amino-acid biosynthesis. Proteins placed by automatic annotation (unreviewed entries).

Sub-pathway: L-homoserine from L-aspartate
Step 1 of 3: aspartate kinase (EC 2.7.2.4). Genes: TanjilG_08881 (A0A394DB81), TanjilG_06085 (A0A4P1RJ46)
  L-aspartate + ATP = 4-phospho-L-aspartate + ADP [RHEA:23776]
Step 1 of 3: aspartate kinase (EC 2.7.2.4); homoserine dehydrogenase (EC 1.1.1.3). Genes: TanjilG_07820 (A0A1J7FP27), TanjilG_31375 (A0A394DDA4)
  L-aspartate + ATP = 4-phospho-L-aspartate + ADP [RHEA:23776]
  L-homoserine + NADP(+) = L-aspartate 4-semialdehyde + NADPH + H(+) [RHEA:15761]
Step 2 of 3: aspartate-semialdehyde dehydrogenase (EC 1.2.1.11). Genes: TanjilG_10076 (A0A1J7GV17), TanjilG_31561 (A0A1J7GVM3), TanjilG_21935 (A0A1J7HUK5)
  L-aspartate 4-semialdehyde + phosphate + NADP(+) = 4-phospho-L-aspartate + NADPH + H(+) [RHEA:24284]

Sub-pathway: L-methionine from L-homocysteine (MetE route)
Step 1 of 1: 5-methyltetrahydropteroyltriglutamate--homocysteine S-methyltransferase (EC 2.1.1.14). Genes: TanjilG_09935 (A0A1J7GRY3), TanjilG_14263 (A0A1J7HAV5), TanjilG_10301 (A0A1J7IBJ7), TanjilG_00010 (A0A4P1QT19), TanjilG_06058 (A0A4P1RJQ4)
  5-methyltetrahydropteroyltri-L-glutamate + L-homocysteine = tetrahydropteroyltri-L-glutamate + L-methionine [RHEA:21196]
